Acetyl-CoA biosynthesis in Ectothiorhodospira marina

Class: Metabolic intermediate biosynthesis. Proteins placed by automatic annotation (unreviewed entries).

Sub-pathway: acetyl-CoA from acetate
Step 1 of 2: acetate kinase (EC 2.7.2.1). Genes: ackA (SAMN05444515_11489, A0A1H7PP00)
  acetate + ATP = acetyl phosphate + ADP [RHEA:11352]
